# Protein biosynthesis > organelle machinery > mitochondrial ribosome > large ribosomal subunit proteome > component mtRPL6

Organism: Trifolium pratense
Source: MapMan bin assignment (PLAZA 5.0)

Genes assigned to this bin (2):
- TPR.G37795
- TPR.G34817

Identifier: 17.7.1.1.7
Parent bin: Protein biosynthesis > organelle machinery > mitochondrial ribosome > large ribosomal subunit proteome
